Methionine biosynthesis in Methanocorpusculum labreanum Z

Genome GCF_000015765.1 (Euryarchaeota); 5 of 10 orthologous groups present.

- ThrA, Homoserine dehydrogenase (COG0460; EC 1.1.1.3): MLAB_RS02540 (WP_011832856.1, 328 aa)
  (1) L-homoserine + NAD(+) = L-aspartate 4-semialdehyde + NADH + H(+). (2) L-homoserine + NADP(+) = L-aspartate 4-semialdehyde + NADPH + H(+)
- MET2, Homoserine O-acetyltransferase (COG2021; EC 2.3.1.31): MLAB_RS02870 (WP_011832920.1, 487 aa)
  L-homoserine + acetyl-CoA = O-acetyl-L-homoserine + CoA
- MET17, O-acetylhomoserine sulfhydrylase (COG2873; EC 2.5.1.49): MLAB_RS02865 (WP_011832919.1, 424 aa)
  O-acetyl-L-homoserine + methanethiol = L-methionine + acetate + H(+)
- MetE, Methionine synthase II (cobalamin-independent) (COG0620; EC 2.1.1.14): MLAB_RS00175 (WP_011832413.1, 297 aa)
  5-methyltetrahydropteroyltri-L-glutamate + L-homocysteine = tetrahydropteroyltri-L-glutamate + L-methionine
- MetK2, Archaeal S-adenosylmethionine synthetase (COG1812; EC 2.5.1.6): MLAB_RS02585 (WP_011832865.1, 405 aa)
  L-methionine + ATP + H2O = S-adenosyl-L-methionine + phosphate + diphosphate
Not found in this genome: MetA (COG1897), MetC (COG0626), MetH1 (COG0646), MetH2 (COG1410), MetK (COG0192)
